A KEGG organism pathway
Organism: Mastomys coucha (southern multimammate mouse) (Eukaryotes > Animals > Mammals > Rodents)
Genes are placed on KEGG's reference pathway by orthology. The organism may not use every step.

Interactions and regulation (reference wiring, genes placed by orthology):
Key: -> activation, -| inhibition, => induced expression, =| repressed expression, --- binding, -+- dissociation, ..> indirect effect, -/- lost interaction, ... state change.
Ret/Ccdc6/Ncoa4 ..> Kras/Nras
Kras/Nras -> Braf
Braf -> Map2k1/Map2k2 (phosphorylation)
Map2k1/Map2k2 -> Mapk6/Mapk1/Mapk3 (phosphorylation)
Tpm3 group (Tpm3, Tpr, Tfg, 116093096 [NTRK1], 116094433 [NTRK1], 116093484 [TPM3]) ..> Kras/Nras
Pparg/Pax8 --- Rxra/Rxrb/Rxrg
Tp53 -/- Cdkn1a; Gadd45b/Gadd45g/Gadd45a; Bax; Bak1; Ddb2; Polk
Ctnnb1 -+- Cdh1
Ctnnb1 -> Tcf7 group (Tcf7, Tcf7l1, Tcf7l2, Lef1)
Tcf7 group => Myc; Ccnd1

Genes:
Ctnnb1 (116073724): catenin beta-1 [K02105]
Bax (116102201): apoptosis regulator BAX isoform X1 [K02159]
Tcf7 (116077224): transcription factor 7 isoform X1 [K02620]
116093096: high affinity nerve growth factor receptor [K03176; EC 2.7.10.1]
116094433: high affinity nerve growth factor receptor-like [K03176; EC 2.7.10.1]
Polk (116083555): DNA polymerase kappa isoform X1 [K03511; EC 2.7.7.7]
Braf (116098774): serine/threonine-protein kinase B-raf isoform X1 [K04365; EC 2.7.11.1]
Map2k1 (116073764): dual specificity mitogen-activated protein kinase kinase 1 [K04368; EC 2.7.12.2]
Map2k2 (116076013): dual specificity mitogen-activated protein kinase kinase 2 isoform X1 [K04369; EC 2.7.12.2]
Mapk6 (116073648): mitogen-activated protein kinase 6 [K04371; EC 2.7.11.24]
Mapk1 (116085641): mitogen-activated protein kinase 1 [K04371; EC 2.7.11.24]
Mapk3 (116102969): mitogen-activated protein kinase 3 [K04371; EC 2.7.11.24]
Myc (116082253): myc proto-oncogene protein [K04377]
Gadd45b (116075868): growth arrest and DNA damage-inducible protein GADD45 beta [K04402]
Gadd45g (116081743): growth arrest and DNA damage-inducible protein GADD45 gamma [K04402]
Gadd45a (116099018): growth arrest and DNA damage-inducible protein GADD45 alpha [K04402]
Tp53 (116077116): cellular tumor antigen p53 isoform X1 [K04451]
Tcf7l1 (116099088): transcription factor 7-like 1 isoform X1 [K04490]
Tcf7l2 (116104020): transcription factor 7-like 2 isoform X1 [K04491]
Lef1 (116093789): lymphoid enhancer-binding factor 1 isoform X1 [K04492]
Ccnd1 (116103285): G1/S-specific cyclin-D1 isoform X1 [K04503]
Ret (116099474): proto-oncogene tyrosine-protein kinase receptor Ret [K05126; EC 2.7.10.1]
Cdh1 (116070104): cadherin-1 [K05689]
Cdkn1a (116075178): cyclin-dependent kinase inhibitor 1 [K06625]
Kras (116099791): GTPase KRas isoform X1 [K07827]
Nras (116093530): GTPase NRas [K07828]
Rxra (116089888): retinoic acid receptor RXR-alpha isoform X1 [K08524]
Rxrb (116074254): retinoic acid receptor RXR-beta isoform X1 [K08525]
Rxrg (116103078): retinoic acid receptor RXR-gamma isoform X1 [K08526]
Pparg (116099428): peroxisome proliferator-activated receptor gamma isoform X1 [K08530]
Ccdc6 (116075520): coiled-coil domain-containing protein 6 [K09288]
Ncoa4 (116084790): nuclear receptor coactivator 4 isoform X1 [K09289]
Tpm3 (116093202): tropomyosin alpha-3 chain isoform X1 [K09290]
116093484: tropomyosin alpha-3 chain-like [K09290]
Tpr (116100741): nucleoprotein TPR [K09291]
Tfg (116086002): protein TFG isoform X1 [K09292]
Pax8 (116089785): paired box protein Pax-8 isoform X1 [K09293]
Ddb2 (116090466): DNA damage-binding protein 2 isoform X1 [K10140]
Bak1 (116075029): bcl-2 homologous antagonist/killer [K14021]

Name of this pathway: Thyroid cancer - Mastomys coucha (southern multimammate mouse)
KEGG pathway mcoc05216
Class: Human Diseases > Cancer: specific types
